One subsystem of EMBL GEMs Streptococcus himalayensis HTS2, a genome-scale metabolic model of Streptococcus himalayensis HTS2: 3 reactions and 2 genes.
The model file names no subsystems; reactions are grouped by the subsystem or pathway that their identifiers have in BiGG, VMH, KEGG or MetaCyc, so a group may be only a fragment of its pathway.

- ATP + Butyrate (n-C4:0) → ADP + Butanoyl phosphate in the cytosol. Butyrate kinase (EC 2.7.2.7), no gene assigned.
- Butanoyl-CoA + Phosphate ⇌ Coenzyme A + Butanoyl phosphate in the cytosol. Phosphate butyryltransferase (EC 2.3.1.19), encoded by WP_068993026.1.
- CO2 + H2O ⇌ H+ + Bicarbonate in the cytosol. HCO3 equilibration reaction (EC 4.2.1.1), encoded by WP_068989726.1 (can also be spontaneous).

Genes: WP_068989726.1, WP_068993026.1

Subsystem: Butanoate metabolism